# Quorum sensing - Microbacterium aurantiacum
KEGG pathway mcw02024
Organism: Microbacterium aurantiacum (Prokaryotes > Bacteria > Actinomycetota > Microbacterium)
Genes are placed on KEGG's reference pathway by orthology. The organism may not use every step.
Only part of this genome's gene assignments is listed here.
Class: Cellular Processes > Cellular community - prokaryotes

Genes
  A8L33_01360: GTP cyclohydrolase [K01497; EC 3.5.4.25]
  A8L33_09095: 3-deoxy-7-phosphoheptulonate synthase [K01626; EC 2.5.1.54]
  A8L33_01075: long-chain fatty acid--CoA ligase [K01897; EC 6.2.1.3]
  A8L33_09080: long-chain fatty acid--CoA ligase [K01897; EC 6.2.1.3]
  A8L33_11235: long-chain fatty acid--CoA ligase [K01897; EC 6.2.1.3]
  A8L33_13480: long-chain-fatty-acid--CoA ligase [K01897; EC 6.2.1.3]
  A8L33_02000: ABC transporter ATP-binding protein [K01995]
  A8L33_06655: ABC transporter ATP-binding protein [K01995]
  A8L33_01995: ABC transporter ATP-binding protein [K01996]
  A8L33_06650: ABC transporter ATP-binding protein [K01996]
  A8L33_01990: ABC transporter permease [K01997]
  A8L33_06665: branched-chain amino acid ABC transporter permease [K01997]
  A8L33_01985: ABC transporter permease [K01998]
  A8L33_06660: branched-chain amino acid ABC transporter permease [K01998]
  A8L33_02005: amino acid ABC transporter substrate-binding protein [K01999]
  A8L33_06645: amino acid ABC transporter substrate-binding protein [K01999]
  A8L33_03255: ABC transporter ATP-binding protein [K02031]
  A8L33_07805: ABC transporter permease [K02033]
  A8L33_07625: preprotein translocase subunit SecA [K03070; EC 7.4.2.8]
  A8L33_00165: preprotein translocase subunit SecE [K03073]
  A8L33_05935: preprotein translocase subunit SecY [K03076]
  A8L33_11410: signal recognition particle protein [K03106; EC 3.6.5.4]
  A8L33_11435: signal recognition particle-docking protein FtsY [K03110]
  A8L33_09960: preprotein translocase subunit YajC [K03210]
  A8L33_00710: preprotein translocase YidC [K03217]
  A8L33_03760: membrane protein insertase YidC [K03217]
  A8L33_12045: hypothetical protein [K03217]
  A8L33_07120: riboflavin biosynthesis protein RibD [K11752; EC 3.5.4.26, 1.1.1.193]
  A8L33_07425: hypothetical protein [K12990; EC 2.4.1.-]
  A8L33_08180: chorismate-binding protein [K13063; EC 2.6.1.86]
